Glycolysis in Myroides odoratus

Class: Carbohydrate degradation. Proteins placed by automatic annotation (unreviewed entries).

Sub-pathway: D-glyceraldehyde 3-phosphate and glycerone phosphate from D-glucose
Step 2 of 4: glucose-6-phosphate isomerase (EC 5.3.1.9). Genes: pgi (NCTC11179_02941, A0A378U2C4)
  alpha-D-glucose 6-phosphate = beta-D-fructose 6-phosphate [RHEA:11816]
Step 3 of 4: 6-phosphofructokinase (EC 2.7.1.11). Genes: pfkA (NCTC11179_00124, A0A378RHU4)
  beta-D-fructose 6-phosphate + ATP = beta-D-fructose 1,6-bisphosphate + ADP + H(+) [RHEA:16109]
Step 4 of 4: fructose-bisphosphate aldolase (EC 4.1.2.13). Genes: fbaA (NCTC11179_03416, A0A378RWC1)
  beta-D-fructose 1,6-bisphosphate = D-glyceraldehyde 3-phosphate + dihydroxyacetone phosphate [RHEA:14729]

Sub-pathway: D-glyceraldehyde 3-phosphate from glycerone phosphate
Step 1 of 1: triose-phosphate isomerase (EC 5.3.1.1). Genes: pgk (NCTC11179_03763, A0A378U6W5)
  D-glyceraldehyde 3-phosphate = dihydroxyacetone phosphate [RHEA:18585]

Sub-pathway: pyruvate from D-glyceraldehyde 3-phosphate
Step 2 of 5: phosphoglycerate kinase (EC 2.7.2.3). Genes: pgk (NCTC11179_02839, A0A378U5A4)
  (2R)-3-phosphoglycerate + ATP = (2R)-3-phospho-glyceroyl phosphate + ADP [RHEA:14801]
Step 3 of 5: phosphoglycerate mutase (2,3-diphosphoglycerate-dependent) (EC 5.4.2.11); phosphoglycerate mutase (2,3-diphosphoglycerate-independent) (EC 5.4.2.12). Genes: gpmI (NCTC11179_03228, A0A378U526)
  (2R)-2-phosphoglycerate = (2R)-3-phosphoglycerate [RHEA:15901]
Step 4 of 5: phosphopyruvate hydratase (EC 4.2.1.11). Genes: eno (NCTC11179_02266, A0A378RQM3)
  (2R)-2-phosphoglycerate = phosphoenolpyruvate + H2O [RHEA:10164]
Step 5 of 5: pyruvate kinase (EC 2.7.1.40). Genes: pyk (NCTC11179_02655, A0A378U1Q5)
  pyruvate + ATP = phosphoenolpyruvate + ADP + H(+) [RHEA:18157]
